# MAPK signaling pathway - fly - Manis javanica (Malayan pangolin)
KEGG pathway mjv04013
Organism: Manis javanica (Malayan pangolin) (Eukaryotes > Animals > Mammals > Pholidota)
The steps and any description are KEGG's general ones. This genome's genes are matched to them by orthology.
Class: Environmental Information Processing > Signal transduction

The mitogen-activated protein kinase (MAPK) signaling cascades that are highly conserved from yeast to mammals use protein phosphorylation to convey signals intracellularly, and play a crucial role in mitosis, apoptosis, motility and metabolism. In fruit fly, three major classes of MAPK pathways have been distinguished with little or no redundancy, including extracellular signal-regulated kinase (ERK) / Rolled, c-Jun N-terminal kinase (JNK) / Bsk, and p38 kinase. Signals from growth factors or mitogens are dominantly transduced by the ERK pathway, whereas the JNK and p38 pathways are activated mostly by environmental stresses. The MAPK signaling cascades are typically linked to regulation of gene expression, because transcription factors are often the targets of regulatory phosphorylation events.

Interactions and regulation (reference wiring, genes placed by orthology):
  Key: -> activation, -| inhibition, => induced expression, =| repressed expression, --- binding, -+- dissociation, ..> indirect effect, -/- lost interaction, ... state change.
  EGFR/108406292 [EGFR] -> SHC1/118972101 [SHC1]
  SHC1/118972101 [SHC1] -> SOS1/SOS2
  SOS1/SOS2 -> KRAS
  KRAS -> BRAF/108394305 [BRAF]
  BRAF/108394305 [BRAF] --- YWHAZ/YWHAB/YWHAQ
  BRAF/108394305 [BRAF] phosphorylates MAP2K1
  MAP2K1 phosphorylates MAPK3/MAPK1
  MAPK3/MAPK1 -| CIC; TLE3 group (TLE3, TLE4, TLE2, TLE7, 108401765 [GRO]); ETV6/ETV7 (phosphorylation)
  MAPK3/MAPK1 phosphorylates ETS1
  ETS1 => PROX1
  TLE3 group =| NR2E1
  CIC =| NR2E1
  ETV6/ETV7 =| PROX1
  RASA1 -| KRAS
  ROS1 -> GRB2; PTPN11/108405695 [PTPN11]
  GRB2 -> SOS1/SOS2
  PTPN11/108405695 [PTPN11] -> GRB2
  SPRY2 -| GRB2
  SPRY2 -> RASA3
  RASA3 -| KRAS
  PPP2CB/PPP2CA/118972014 [PPP2C] dephosphorylates KSR2 and BRAF/108394305 [BRAF]
  KSR2 --- YWHAZ/YWHAB/YWHAQ
  CNKSR2 -> BRAF/108394305 [BRAF]
  CNKSR2 --- SAMD10/SAMD12
  IPO7 -> MAPK3/MAPK1
  XPO1 -| ETV6/ETV7
  SIAH1 --- TBL1X/TBL1XR1
  SIAH1 -> UBE2D3/UBE2D1/UBE2D2
  FRK phosphorylates DOK2
  SRC phosphorylates DOK2
  TEC phosphorylates DOK2
  RREB1 -| JUN
  JUN => BMP4; PFN4 group (PFN4, PFN1, PFN3, PFN2, 108396233 [PFN]); DUSP10
  DUSP10 -| MAPK8/MAPK10/MAPK9 (dephosphorylation)
  MAPK8/MAPK10/MAPK9 phosphorylates JUN
  MAPK8/MAPK10/MAPK9 -| ETV6/ETV7 (phosphorylation)
  ETV6/ETV7 =| BMP4; PFN4 group; DUSP10
  RAC1 -> TNIK; MAP3K9
  TNIK phosphorylates MAP3K9 and MAP3K7
  TNIK --- TRAF6
  TRAF6 --- MAP3K7
  MAP3K7 phosphorylates MAP2K7 and MAP2K4
  MAP2K4 phosphorylates MAPK8/MAPK10/MAPK9
  MAP2K7 phosphorylates MAPK8/MAPK10/MAPK9
  MAP3K9 phosphorylates MAP2K7
  PPM1B -| MAP3K9; MAP3K7 (dephosphorylation)
  STRN/STRN4/STRN3 --- MAPK8/MAPK10/MAPK9; MAP2K7; JUN
  CYLD -> TRAF6
  TAB2 --- TRAF6; MAP3K7
  MAP3K4 phosphorylates MAP2K3
  MAP2K3 phosphorylates MAPK13 group (MAPK13, MAPK14, MAPK12, MAPK11)
  MAPK13 group phosphorylates ATF2 and MEF2A
  MAPK13 group => TBX2 (indirect effect)
  ATF2 => DUOX2/DUOX1
  MEF2A => SOD2
  MAP3K5 phosphorylates MAP2K3
  MAP3K7 phosphorylates MAP2K3
  MAP3K9 phosphorylates MAP2K3
  BMP4 -> BMPR1B
  BMPR1B ..> MAPK13 group

Genes:
  ETS1 (108408853): protein C-ets-1 isoform X2 [K02678]
  SOS1 (108385648): son of sevenless homolog 1 isoform X1 [K03099]
  SOS2 (108391894): son of sevenless homolog 2 isoform X1 [K03099]
  TRAF6 (108390300): TNF receptor-associated factor 6 [K03175; EC 2.3.2.27]
  ETV6 (108384996): ETS translocation variant 6/7 [K03211]
  ETV7 (108390132): ETS translocation variant 6/7 [K03211]
  RASA1 (108394495): ras GTPase-activating protein 1 [K04352]
  EGFR (108397962): epidermal growth factor receptor isoform X6 [K04361; EC 2.7.10.1]
  108406292: epidermal growth factor receptor [K04361; EC 2.7.10.1]
  GRB2 (108400653): growth factor receptor-bound protein 2 [K04364]
  BRAF (108387830): serine/threonine-protein kinase B-raf isoform X1 [K04365; EC 2.7.11.1]
  108394305: LOW QUALITY PROTEIN: serine/threonine-protein kinase B-raf-like [K04365; EC 2.7.11.1]
  MAP2K1 (108392139): dual specificity mitogen-activated protein kinase kinase 1 isoform X1 [K04368; EC 2.7.12.2]
  MAPK3 (108398454): mitogen-activated protein kinase 3 [K04371; EC 2.7.11.24]
  MAPK1 (108400663): mitogen-activated protein kinase 1 isoform X1 [K04371; EC 2.7.11.24]
  PPP2CB (108405988): serine/threonine-protein phosphatase 2A catalytic subunit beta isoform [K04382; EC 3.1.3.16]
  PPP2CA (108406080): serine/threonine-protein phosphatase 2A catalytic subunit alpha isoform [K04382; EC 3.1.3.16]
  118972014: serine/threonine-protein phosphatase 2A catalytic subunit alpha isoform-like [K04382; EC 3.1.3.16]
  RAC1 (108407595): ras-related C3 botulinum toxin substrate 1 isoform X1 [K04392]
  TAB2 (108395672): TGF-beta-activated kinase 1 and MAP3K7-binding protein 2 isoform X1 [K04404]
  MAP3K9 (108383459): mitogen-activated protein kinase kinase kinase 9 isoform X1 [K04417; EC 2.7.11.25]
  MAP3K5 (108401094): mitogen-activated protein kinase kinase kinase 5 isoform X1 [K04426; EC 2.7.11.25]
  MAP3K7 (108399127): mitogen-activated protein kinase kinase kinase 7 isoform X1 [K04427; EC 2.7.11.25]
  MAP3K4 (108403112): mitogen-activated protein kinase kinase kinase 4 isoform X1 [K04428; EC 2.7.11.25]
  MAP2K4 (108397589): dual specificity mitogen-activated protein kinase kinase 4 isoform X3 [K04430; EC 2.7.12.2]
  MAP2K7 (108409616): dual specificity mitogen-activated protein kinase kinase 7 isoform X1 [K04431; EC 2.7.12.2]
  MAP2K3 (108392844): dual specificity mitogen-activated protein kinase kinase 3 isoform X2 [K04432; EC 2.7.12.2]
  MAPK8 (108384893): mitogen-activated protein kinase 8 isoform X1 [K04440; EC 2.7.11.24]
  MAPK10 (108385635): mitogen-activated protein kinase 10 isoform X4 [K04440; EC 2.7.11.24]
  MAPK9 (108396943): mitogen-activated protein kinase 9 isoform X1 [K04440; EC 2.7.11.24]
  MAPK13 (108394635): mitogen-activated protein kinase 13 isoform X1 [K04441; EC 2.7.11.24]
  MAPK14 (108394636): mitogen-activated protein kinase 14 isoform X1 [K04441; EC 2.7.11.24]
  MAPK12 (108395598): mitogen-activated protein kinase 12 isoform X9 [K04441; EC 2.7.11.24]
  MAPK11 (108395610): mitogen-activated protein kinase 11 isoform X1 [K04441; EC 2.7.11.24]
  JUN (108386817): transcription factor Jun [K04448]
  ATF2 (108396432): cyclic AMP-dependent transcription factor ATF-2 isoform X1 [K04450]
  PPM1B (108403720): protein phosphatase 1B isoform X1 [K04461; EC 3.1.3.16]
  TLE3 (108397785): transducin-like enhancer protein 3 isoform X1 [K04497]
  TLE4 (108399513): transducin-like enhancer protein 4 isoform X1 [K04497]
  108401765: groucho [K04497]
  TLE2 (108403594): transducin-like enhancer protein 2 isoform X1 [K04497]
  TLE7 (118973695): groucho [K04497]
  SIAH1 (108407117): E3 ubiquitin-protein ligase SIAH1 isoform X1 [K04506; EC 2.3.2.27]
  TBL1X (108394519): LOW QUALITY PROTEIN: F-box-like/WD repeat-containing protein TBL1X [K04508]
  TBL1XR1 (108408735): F-box-like/WD repeat-containing protein TBL1XR1 [K04508]
  TBL1X (118971529): F-box-like/WD repeat-containing protein TBL1X [K04508]
  SOD2 (108400568): superoxide dismutase [Mn], mitochondrial [K04564; EC 1.15.1.1]
  BMP4 (108407678): bone morphogenetic protein 4 isoform X3 [K04662]
  ROS1 (108403369): LOW QUALITY PROTEIN: proto-oncogene tyrosine-protein kinase ROS [K05088; EC 2.7.10.1]
  SRC (108401592): proto-oncogene tyrosine-protein kinase Src isoform X1 [K05704; EC 2.7.10.2]
  PFN4 (108392553): profilin-4 [K05759]
  PFN1 (108395351): profilin-1 [K05759]
  108396233: profilin-1-like [K05759]
  PFN3 (108406371): profilin-3 [K05759]
  PFN2 (108406701): profilin-2 isoform X2 [K05759]
  SHC1 (108407280): SHC-transforming protein 1 isoform X1 [K06279]
  118972101: SHC-transforming protein 1 [K06279]
  UBE2D3 (108393458): ubiquitin-conjugating enzyme E2 D3 isoform X3 [K06689; EC 2.3.2.23]
  UBE2D1 (108394160): ubiquitin-conjugating enzyme E2 D1 isoform X1 [K06689; EC 2.3.2.23]
  UBE2D2 (108394740): ubiquitin-conjugating enzyme E2 D2 isoform X2 [K06689; EC 2.3.2.23]
  PTPN11 (108392849): tyrosine-protein phosphatase non-receptor type 11 isoform X1 [K07293; EC 3.1.3.48]
  108405695: tyrosine-protein phosphatase non-receptor type 11-like isoform X1 [K07293; EC 3.1.3.48]
  TEC (108392710): tyrosine-protein kinase Tec isoform X1 [K07364; EC 2.7.10.2]
  KRAS (108395842): GTPase KRas isoform X1 [K07827]
  NR2E1 (108405688): nuclear receptor subfamily 2 group E member 1 [K08545]
  CYLD (108408573): ubiquitin carboxyl-terminal hydrolase CYLD isoform X1 [K08601; EC 3.4.19.12]
  TNIK (108398017): TRAF2 and NCK-interacting protein kinase [K08840; EC 2.7.11.1]
  FRK (108394524): tyrosine-protein kinase FRK [K08892; EC 2.7.10.2]
  MEF2A (108385183): MADS-box transcription enhancer factor 2A [K09260]
  TBX2 (108399352): T-box protein 2 [K10176]
  RASA3 (108399967): ras GTPase-activating protein 3 isoform X1 [K12380]
  DUOX2 (108400250): dual oxidase 2 isoform X1 [K13411; EC 1.6.3.1, 1.11.1.-]
  DUOX1 (108400257): dual oxidase 1 [K13411; EC 1.6.3.1, 1.11.1.-]
  BMPR1B (108399139): bone morphogenetic protein receptor type-1B isoform X1 [K13578; EC 2.7.11.30]
  XPO1 (108402942): exportin-1 isoform X1 [K14290]
  YWHAZ (108390866): 14-3-3 protein zeta/delta [K16197]
  YWHAB (108398257): 14-3-3 protein beta/alpha [K16197]
  YWHAQ (108398654): 14-3-3 protein theta [K16197]
  SPRY2 (108390171): protein sprouty homolog 2 [K17383]
  CNKSR2 (108396541): connector enhancer of kinase suppressor of Ras 2 [K17536]
  STRN (108403196): striatin 1/3/4 [K17608]
  STRN4 (108406130): striatin 1/3/4 [K17608]
  STRN3 (108408884): striatin 1/3/4 [K17608]
  KSR2 (108401965): kinase suppressor of Ras 2 [K18529; EC 2.7.11.1]
  RREB1 (108399733): ras-responsive element-binding protein 1 [K20210]
  PROX1 (118970826): prospero homeobox 1 [K20211]
  DUSP10 (108390054): dual specificity protein phosphatase 10 [K20216; EC 3.1.3.16, 3.1.3.48]
  IPO7 (108391530): importin-7 isoform X2 [K20223]
  CIC (108393523): capicua transcriptional repressor [K20225]
  DOK2 (108397298): docking protein 2 [K20234]
  SAMD10 (108394080): sterile alpha motif domain-containing protein 10/12 [K28209]
  SAMD12 (108407614): sterile alpha motif domain-containing protein 10/12 [K28209]
